Organism: Azotobacter vinelandii DJ ATCC BAA-1303, genome GCF_000021045.1 (Gammaproteobacteria); 11 of 12 orthologous groups of one pathway present.

- ModA, ABC-type molybdate transport system, periplasmic component (COG0725): AVIN_RS00655 (WP_012698823.1, 252 aa), AVIN_RS23165 (WP_012703508.1, 252 aa), AVIN_RS23195 (WP_012703514.1, 258 aa)
- ModB, ABC-type molybdate transport system, permease component (COG4149): AVIN_RS00650 (WP_012698822.1, 229 aa), AVIN_RS23160 (WP_012703507.1, 226 aa), AVIN_RS23190 (WP_012703513.1, 231 aa)
- ModC, ABC-type molybdate transport system, ATPase component (COG4148): AVIN_RS00645 (WP_041806850.1, 355 aa), AVIN_RS00785 (WP_012698850.1, 358 aa), AVIN_RS23155 (WP_012703506.1, 380 aa)
- MoaA, GTP 3',8-cyclase MoaA (COG2896; EC 4.1.99.22): AVIN_RS01850 (WP_041806867.1, 330 aa), AVIN_RS13840 (WP_012701584.1, 331 aa)
  GTP + AH2 + S-adenosyl-L-methionine = (8S)-3',8-cyclo-7,8-dihydroguanosine 5'-triphosphate + 5'-deoxyadenosine + L-methionine + A + H(+)
- MoaC, Molybdenum cofactor biosynthesis enzyme MoaC (COG0315; EC 4.6.1.17): AVIN_RS05110 (WP_012699776.1, 158 aa)
  (8S)-3',8-cyclo-7,8-dihydroguanosine 5'-triphosphate = cyclic pyranopterin phosphate + diphosphate
- MoaE, Molybdopterin synthase catalytic subunit MoaE (COG0314; EC 2.8.1.12): AVIN_RS05120 (WP_012699778.1, 148 aa)
  2 [molybdopterin-synthase sulfur-carrier protein]-C-terminal-Gly-aminoethanethioate + cyclic pyranopterin phosphate + H2O = molybdopterin + 2 [molybdopterin-synthase sulfur-carrier protein]-C-terminal Gly-Gly + 2 H(+)
- MoaD, Molybdopterin synthase sulfur carrier subunit MoaD (COG1977; EC 2.8.1.12): AVIN_RS01320 (WP_012698961.1, 90 aa), AVIN_RS05115 (WP_012699777.1, 82 aa)
  2 [molybdopterin-synthase sulfur-carrier protein]-C-terminal-Gly-aminoethanethioate + cyclic pyranopterin phosphate + H2O = molybdopterin + 2 [molybdopterin-synthase sulfur-carrier protein]-C-terminal Gly-Gly + 2 H(+)
- MobA, Molybdopterin-guanine dinucleotide biosynthesis protein A (COG0746; EC 2.7.7.77): AVIN_RS24005 (WP_175556034.1, 193 aa)
  Mo-molybdopterin + GTP + H(+) = Mo-molybdopterin guanine dinucleotide + diphosphate
- ThiF, Molybdopterin biosynthesis adenylyltransferase (COG0476; EC 2.7.7.80): AVIN_RS01310 (WP_012698959.1, 377 aa), AVIN_RS01315 (WP_231876174.1, 254 aa), AVIN_RS18880 (WP_012702650.1, 252 aa)
  [molybdopterin-synthase sulfur-carrier protein]-C-terminal Gly-Gly + ATP + H(+) = [molybdopterin-synthase sulfur-carrier protein]-C-terminal Gly-Gly-AMP + diphosphate
- MoeA, Molybdopterin Mo-transferase (COG0303; EC 2.10.1.1): AVIN_RS06455 (WP_012700048.1, 401 aa)
  adenylyl-molybdopterin + molybdate = Mo-molybdopterin + AMP + H(+)
- MoaB, Molybdopterin adenylyltransferase MoaB/MogA (COG0521; EC 2.7.7.75): AVIN_RS06450 (WP_041807033.1, 179 aa)
  molybdopterin + ATP + H(+) = adenylyl-molybdopterin + diphosphate
Not found in this genome: MobB (COG1763)

Pathway or system: Molybdopterin biosynthesis.
